Dhx37
Organism: Mus musculus (translated from human by orthology)
Evidence: text mining, prediction, high-throughput screens or automatic expansion of pathway diagrams; not curated as such by hand
Identifier: Q6NZL1

Text-mined or predicted regulation:
Transcription factors without a cited paper, each regulates transcription of Dhx37: Ets1, Mitf, Stat1, Tfap2c, Vdr, Znf263 [PAZAR, DoRothEA confidence D]; Tp53 [ARACNe-GTEx, PAZAR, DoRothEA confidence D]